# Eya3
Organism: Mus musculus (translated from human by orthology)
Modification: phosphorylation

Substrates and sites (the sources may list a subunit or partner of the modifying enzyme):
1. H2ax: Tyr143 [Reactome, SIGNOR; PMID 20965415]